7,8-dihydroneopterin triphosphate biosynthesis in Sphingorhabdus profundilacus

Class: Cofactor biosynthesis. Proteins placed by automatic annotation (unreviewed entries).

Sub-pathway: 7,8-dihydroneopterin triphosphate from GTP
Step 1 of 1: GTP cyclohydrolase I (EC 3.5.4.16). Genes: folE (EUU23_00580, A0A6I4LVV7)
  GTP + H2O = 7,8-dihydroneopterin 3'-triphosphate + formate + H(+) [RHEA:17473]
